Urea degradation in Aspergillus welwitschiae

Class: Nitrogen metabolism. Proteins placed by automatic annotation (unreviewed entries).

Sub-pathway: CO(2) and NH(3) from urea (urease route)
Step 1 of 1: urease (EC 3.5.1.5). Genes: BDQ94DRAFT_37694 (A0A3F3Q1L2)
  urea + 2 H2O + H(+) = hydrogencarbonate + 2 NH4(+) [RHEA:20557]
